cyclic electron flow

Organism: Linum usitatissimum
Source: FlaxCyc enzyme list, placed on PMN pathways by enzyme name (computationally predicted pathway/genome database)

Steps:
1. hν [cytosol] + a reduced plastocyanin [in] + an oxidized ferredoxin [iron-sulfur] cluster [out] => an oxidized plastocyanin [in] + a reduced ferredoxin [iron-sulfur] cluster [out] (EC 1.97.1.12; RXN-15479)
   enzyme: photosystem I, encoded by LUS10030191.G, LUS10041966.G, LUS10007399.G, LUS10028806.G, LUS10040639.G, LUS10018273.G, LUS10002673.G, LUS10005199.G, LUS10012086.G, LUS10008747.G, LUS10017974.G, LUS10017476.G, LUS10003849.G, LUS10013310.G, LUS10002084.G
   follows step 3
2. 2 reduced ferredoxin [iron-sulfur] cluster [out] + 6 H+ [out] + a plastoquinone => 4 H+ + 2 oxidized ferredoxin [iron-sulfur] cluster [out] + a plastoquinol (EC 7.1.1.10; RXN-22408)
   no enzyme is linked to this step in the database
3. a plastoquinol + 2 oxidized plastocyanin [in] + 2 H+ [out] => a plastoquinone + 4 H+ [in] + 2 reduced plastocyanin [in] (EC 7.1.1.6; PLASTOQUINOL--PLASTOCYANIN-REDUCTASE-RXN)
   enzyme: plastoquinol-plastocyanin reductase, encoded by LUS10018521.G, LUS10039739.G

Genes (17): LUS10030191.G, LUS10041966.G, LUS10007399.G, LUS10028806.G, LUS10040639.G, LUS10018273.G, LUS10002673.G, LUS10005199.G, LUS10012086.G, LUS10008747.G, LUS10017974.G, LUS10017476.G, LUS10003849.G, LUS10013310.G, LUS10002084.G, LUS10018521.G, LUS10039739.G

Identifier: PWY-8270
Pathway class: Electron Transfer Chains; Photosynthesis
Expected taxonomic range: Cyanobacteriota; Dictyochophyceae; Glaucocystophyceae; Chlorarachniophyceae; Raphidophyceae; Eustigmatophyceae; Dinophyceae; Chromerida; Bacillariophyta; Cryptophyta; Haptophyceae; Xanthophyceae; Chlorophyta; Euglenozoa; Rhodophyta; Phaeophyceae; Chrysophyceae; Bacteria; Viridiplantae

Summary (from the reference record of this pathway):
The aerobic photosynthesis pathway generates two main products: proton motive force (which is translated to ATP production by ATP synthase) and NADPH. When the ATP supply drops and the level of NADPH rises, plant chloroplasts and cyanobacteria can shift to an alternative pathway that bypasses photosystem II, called "cyclic electron flow". In this pathway the electrons generated by photosystem I are transferred to ferredoxin, just like they are in regular photosynthesis. However, instead of transferring those electrons to EC 1.18.1.2, which results in NADPH production, the ferredoxin transfers the electrons to the NDH-1 complex, which returns them to the plastoquinone pool. Plastoquinol delivers the elelctrons to EC 7.1.1.6 (known better as the cytochrome b6f complex), which generates proton motive force due to the Q-cycle and transfers the electrons to plastocyanin. Plastocyanin delivers the electron back to photosystem I, closing the cycle. The truncated cycle bypasses NADPH production, but generates ATP due to the proton motive force generated by EC 7.1.1.6.
